# PGC
Organism: Homo sapiens
Evidence: text mining, prediction, high-throughput screens or automatic expansion of pathway diagrams; not curated as such by hand
Identifier: P20142
Protein name: Gastricsin

Text-mined or predicted regulation:
Transcription factors without a cited paper, each regulates transcription of PGC: CEBPA, EGR1, HNF4A, STAT1 [PAZAR, DoRothEA confidence D]; CEBPB, EP300, FOXA2, TCF4 [ENCODE-proximal]; FOXA1 [ARACNe-GTEx, ENCODE-proximal, PAZAR, DoRothEA confidence D]; GATA2, STAT2, TAL1 [ENCODE-distal]; SP1 [RegNetwork, TRED, DoRothEA confidence D]